# Aminoacyl-tRNA biosynthesis - Bacillus paramycoides JYZ-SD5
KEGG pathway bpay00970
Organism: Bacillus paramycoides JYZ-SD5 (Prokaryotes > Bacteria > Bacilli > Caryophanales)
Projected from a reference pathway through KEGG orthologs, so not all of it need apply to this organism.
Only part of this genome's gene assignments is listed here.
Class: Genetic Information Processing > Translation

Reactions:
L-Asparagine => L-Asparaginyl-tRNA(Asn). ATP + L-Asparagine + tRNA(Asn) <=> AMP + Diphosphate + L-Asparaginyl-tRNA(Asn) (R03648, EC 6.1.1.22). Catalysed by asparaginyl-tRNA synthetase: asnS (AAG068_22825).
L-Asparaginyl-tRNA(Asn) => L-Aspartyl-tRNA(Asn). L-Asparaginyl-tRNA(Asn) + L-Glutamate + Orthophosphate + ADP <=> L-Aspartyl-tRNA(Asn) + L-Glutamine + ATP + H2O (R04212, EC 6.3.5.6). Catalysed by aspartyl-tRNA(Asn)/glutamyl-tRNA(Gln) amidotransferase subunit B: gatB (AAG068_01935).
L-Glutamate => L-Glutamyl-tRNA(Gln). ATP + L-Glutamate + tRNA(Gln) <=> AMP + Diphosphate + L-Glutamyl-tRNA(Gln) (R03651, EC 6.1.1.24). Catalysed by nondiscriminating glutamyl-tRNA synthetase: gltX (AAG068_00555).
Glutaminyl-tRNA => L-Glutamyl-tRNA(Gln). Glutaminyl-tRNA + L-Glutamate + Orthophosphate + ADP <=> L-Glutamyl-tRNA(Gln) + L-Glutamine + ATP + H2O (R03905, EC 6.3.5.7). Catalysed by aspartyl-tRNA(Asn)/glutamyl-tRNA(Gln) amidotransferase subunit B: gatB.
L-Lysine => L-Lysyl-tRNA. ATP + L-Lysine + tRNA(Lys) <=> AMP + Diphosphate + L-Lysyl-tRNA (R03658, EC 6.1.1.6). Catalysed by lysyl-tRNA synthetase, class I: lysS (AAG068_12770); lysyl-tRNA synthetase, class II: lysS (AAG068_00430).
L-Serine => L-Seryl-tRNA(Ser). ATP + L-Serine + tRNA(Ser) <=> AMP + Diphosphate + L-Seryl-tRNA(Ser) (R03662, EC 6.1.1.11). Catalysed by seryl-tRNA synthetase: serS (AAG068_00085).
L-Glutamate => L-Glutamyl-tRNA(Glu). tRNA(Glu) + L-Glutamate + ATP <=> L-Glutamyl-tRNA(Glu) + Diphosphate + AMP (R05578, EC 6.1.1.24). Catalysed by nondiscriminating glutamyl-tRNA synthetase: gltX.
L-Serine => L-Seryl-tRNA(Sec). ATP + L-Serine + tRNA(Sec) <=> AMP + Diphosphate + L-Seryl-tRNA(Sec) (R08218, EC 6.1.1.11). Catalysed by seryl-tRNA synthetase: serS.
